Pyrimidine biosynthesis in Psychromicrobium lacuslunae IHBB 11108

Genome GCF_000950575.1 (Actinomycetota); 9 of 10 orthologous groups present.

- PyrB, Asparta (COG0540; Hte carbamoyltransferase, catalytic subunit): UM93_RS04705 (WP_045073991.1, 335 aa)
- AllB, Dihydroorotase (COG0044; EC 3.5.2.3): UM93_RS04710 (WP_045073992.1, 434 aa)
- PyrD, Dihydroorotate dehydrogenase (COG0167; EC 1.3.5.2): UM93_RS04970 (WP_045074063.1, 358 aa)
- PyrE, Orotate phosphoribosyltransferase (COG0461; EC 2.4.2.10): UM93_RS15280 (WP_045076378.1, 190 aa)
- PyrF, Orotidine-5'-phosphate decarboxylase (COG0284; EC 4.1.1.23): UM93_RS04730 (WP_045073996.1, 281 aa)
- Adk, Adenylate kinase (COG0563; EC 2.7.4.3): UM93_RS03660 (WP_045076818.1, 180 aa), UM93_RS08560 (WP_045075006.1, 183 aa), UM93_RS09585 (WP_045075231.1, 192 aa)
- PyrH, Uridylate kinase (COG0528; EC 2.7.4.22): UM93_RS01290 (WP_045073187.1, 246 aa)
- Ndk, Nucleoside diphosphate kinase (COG0105; EC 2.7.4.6): UM93_RS05700 (WP_045074271.1, 137 aa)
- PyrG, CTP synthase (UTP-ammonia lyase) (COG0504; EC 6.3.4.2): UM93_RS02285 (WP_045073410.1, 575 aa)
Not found in this genome: PyrC (COG0418)
